Glutathione metabolism in unclassified Bacteroides (metagenomic species pangenome msp_0293)
Subsystem of Gut microbiome atlas model msp_0293, a genome-scale metabolic model of unclassified Bacteroides (metagenomic species pangenome msp_0293). It holds 16 reactions.
The model file names no subsystems; reactions are grouped by the subsystem or pathway that their identifiers have in BiGG, VMH, KEGG or MetaCyc, so a group may be only a fragment of its pathway.

1. Isocitrate:NADP+ oxidoreductase (decarboxylating), EC 1.1.1.42
   NADP + Isocitrate → NADPH + CO2 + 2-Oxoglutarate  (cytosol)

2. S-adenosylmethioninamine:cadaverine 3-aminopropyltransferase, EC 2.5.1.16
   S-Adenosylmethioninamine + Cadaverine → H+ + 5-Methylthioadenosine + Aminopropylcadaverine  (cytosol)

3. glutathione:aminopropylcadaverine ligase (ADP-forming), EC 6.3.1.9
   ATP + GSH + Aminopropylcadaverine → ADP + Phosphate + H+ + Glutathionylaminopropylcadaverine  (cytosol)

4. glutathione:glutathionylaminopropylcadaverine amidase, EC 3.5.1.-
   H2O + Homotrypanothione ⇌ GSH + Glutathionylaminopropylcadaverine  (cytosol)

5. Glutathione:hydrogen-peroxide oxidoreductase, EC 1.11.1.9
   H2O2 + 2 GSH → 2 H2O + Oxidized glutathione  (cytosol)

6. glutathione hydralase (periplasmic), EC 2.3.2.2, 3.4.11.4
   H2O + GSH ⇌ L-Glutamate + Cys-Gly  (cytosol)

7. membrane alanyl aminopeptidase, EC 3.4.11.2, 3.4.11.1, 3.4.11.23, 3.4.13.3
   H2O + Cys-Gly ⇌ Glycine + L-Cysteine  (cytosol)

8. gamma-L-Glutamyl-L-cysteinyl-glycine:spermidine ligase (ADP-forming), EC 6.3.1.8, 6.3.1.9
   ATP + GSH + Spermidine → ADP + Phosphate + H+ + Glutathionylspermidine  (cytosol)

9. gamma-L-Glutamyl-L-cysteinyl-glycine:spermidine amidase, EC 3.5.1.-, 3.5.1.78
   H2O + Glutathionylspermidine ⇌ GSH + Spermidine  (cytosol)

10. Glutathionylspermidine:glutathione ligase (ADP-forming), EC 6.3.1.9
   ATP + GSH + Glutathionylspermidine → ADP + Phosphate + H+ + TSH  (cytosol)

11. glutathione:glutathionylspermidine amidase, EC 3.5.1.-
   H2O + TSH ⇌ GSH + Glutathionylspermidine  (cytosol)

12. glutathione:spermine ligase (ADP-forming), EC 6.3.1.9
   ATP + GSH + Spermine → ADP + Phosphate + H+ + Glutathionylspermine  (cytosol)

13. glutathione:glutathionylspermine ligase (ADP-forming), EC 6.3.1.9
   ATP + GSH + Glutathionylspermine → ADP + Phosphate + H+ + Bis(glutathionyl)spermine  (cytosol)

14. glutathione:glutathionylaminopropylcadaverine ligase (ADP-forming), EC 6.3.1.9
   ATP + GSH + Glutathionylaminopropylcadaverine → ADP + Phosphate + H+ + Homotrypanothione  (cytosol)

15. 2'-deoxyribonucleoside-diphosphate:trypanothione-disulfide, EC 1.17.4.1
   TSH + Ribonucleoside diphosphate → H2O + TSST + 2'-Deoxyribonucleoside diphosphate  (cytosol)

16. 2'-deoxyribonucleoside-diphosphate:tryparedoxin-disulfide, EC 1.17.4.1
   H2O + 2'-Deoxyribonucleoside diphosphate + Tryparedoxin disulfide → 2 H+ + Ribonucleoside diphosphate + Tryparedoxin  (cytosol)